Naa40
Organism: Mus musculus (translated from human by orthology)
Evidence: text mining, prediction, high-throughput screens or automatic expansion of pathway diagrams; not curated as such by hand
Identifier: Q8VE10
Protein name: N-alpha-acetyltransferase 40

Text-mined or predicted regulation:
1. Transcription factors without a cited paper, each regulates transcription of Naa40: Bhlhe22 [ReMap, DoRothEA confidence D]; Ctcf, E2f4, Egr1, Fos, Runx1, Stat1, Tfap2c [PAZAR, DoRothEA confidence D]; Ets1 [JASPAR, PAZAR, DoRothEA confidence C]; Mitf [HOCOMOCO, PAZAR, DoRothEA confidence C]; Usf2 [HOCOMOCO, ReMap, DoRothEA confidence C]